Pyridoxal 5'-phosphate salvage in Nitrococcus mobilis Nb-231

Class: Cofactor metabolism. Proteins placed by automatic annotation (unreviewed entries).

Sub-pathway: pyridoxal 5'-phosphate from pyridoxine 5'-phosphate
Step 1 of 1: pyridoxal 5'-phosphate synthase (EC 1.4.3.5). Genes: pdxH (NB231_00745, A4BSW0)
  pyridoxine 5'-phosphate + O2 = pyridoxal 5'-phosphate + H2O2 [RHEA:15149]
  pyridoxamine 5'-phosphate + O2 + H2O = pyridoxal 5'-phosphate + H2O2 + NH4(+) [RHEA:15817]
